Organism: Anaerohalosphaera lusitana. Proteins placed by automatic annotation (unreviewed entries).

Sub-pathway: thiamine phosphate from 4-amino-2-methyl-5-diphosphomethylpyrimidine and 4-methyl-5-(2-phosphoethyl)-thiazole
Step 1 of 1: thiamine phosphate synthase (EC 2.5.1.3). Genes: thiE (STSP2_01508, A0A1U9NKU7)
  2-[(2R,5Z)-2-carboxy-4-methylthiazol-5(2H)-ylidene]ethyl phosphate + 4-amino-2-methyl-5-(diphosphooxymethyl)pyrimidine + 2 H(+) = thiamine phosphate + CO2 + diphosphate [RHEA:47844]
  4-methyl-5-(2-phosphooxyethyl)-thiazole + 4-amino-2-methyl-5-(diphosphooxymethyl)pyrimidine + H(+) = thiamine phosphate + diphosphate [RHEA:22328]
  2-(2-carboxy-4-methylthiazol-5-yl)ethyl phosphate + 4-amino-2-methyl-5-(diphosphooxymethyl)pyrimidine + 2 H(+) = thiamine phosphate + CO2 + diphosphate [RHEA:47848]

Sub-pathway: thiamine diphosphate from thiamine phosphate
Step 1 of 1: thiamine-phosphate kinase (EC 2.7.4.16). Genes: thiL (STSP2_02069, A0A1U9NLR9)
  thiamine phosphate + ATP = thiamine diphosphate + ADP [RHEA:15913]

Not placed at a step:
Member: phosphomethylpyrimidine synthase (EC 4.1.99.17). Genes: thiC (STSP2_00190, A0A1U9NGI3)
  5-amino-1-(5-phospho-beta-D-ribosyl)imidazole + S-adenosyl-L-methionine = 4-amino-2-methyl-5-(phosphooxymethyl)pyrimidine + CO + 5'-deoxyadenosine + formate + L-methionine + 3 H(+) [RHEA:24840]
Member: thiazole synthase (EC 2.8.1.10). Genes: thiG (STSP2_00563, A0A1U9NHM4)
  [ThiS sulfur-carrier protein]-C-terminal-Gly-aminoethanethioate + 2-iminoacetate + 1-deoxy-D-xylulose 5-phosphate = [ThiS sulfur-carrier protein]-C-terminal Gly-Gly + 2-[(2R,5Z)-2-carboxy-4-methylthiazol-5(2H)-ylidene]ethyl phosphate + 2 H2O + H(+) [RHEA:26297]

Pathway: thiamine diphosphate biosynthesis (cofactor biosynthesis) in Anaerohalosphaera lusitana.
